Phenylacetate degradation in Streptomyces himastatinicus ATCC 53653

Class: Aromatic compound metabolism. Proteins placed by automatic annotation (unreviewed entries).

Member: phenylacetate--CoA ligase (EC 6.2.1.30). Genes: SSOG_08725 (D9WH85)
  2-phenylacetate + ATP + CoA = phenylacetyl-CoA + AMP + diphosphate [RHEA:20956]
